# Zbtb22
Organism: Mus musculus (translated from human by orthology)
Evidence: text mining, prediction, high-throughput screens or automatic expansion of pathway diagrams; not curated as such by hand
Identifier: Q9Z0G7
Protein name: Zinc finger and BTB domain-containing protein 22

Text-mined or predicted regulation:
Zbtb22 (Zinc finger and BTB domain-containing protein 22) induces transcription of Zbtb22 [ExTRI; PMID 12395198]
Transcription factors without a cited paper, each regulates transcription of Zbtb22: Ets1, Fos, Hnf4a, Vdr [PAZAR, DoRothEA confidence D]